Heme biosynthesis in Ornithobacterium rhinotracheale DSM 15997

Genome GCF_000265465.1 (Bacteroidota); 10 of 14 orthologous groups present.

- GlnS, Glutamyl-tRNA synthetase (COG0008; EC 6.1.1.17): ORNRH_RS03510 (WP_014790528.1, 559 aa), ORNRH_RS03945 (WP_014790615.1, 500 aa)
- HemA, Glutamyl-tRNA reductase (COG0373; EC 1.2.1.70): ORNRH_RS06030 (WP_014791001.1, 419 aa)
- HemL, Glutamate-1-semialdehyde aminotransferase (COG0001; EC 5.4.3.8): ORNRH_RS03165 (WP_014790472.1, 426 aa)
- HemB, Delta-aminolevulinic acid dehydratase (porphobilinogen synthase) (COG0113; EC 4.2.1.24): ORNRH_RS04345 (WP_014790693.1, 326 aa)
- HemC, Porphobilinogen deaminase (COG0181; EC 2.5.1.61): ORNRH_RS06025 (WP_014791000.1, 305 aa)
- HemD, Uroporphyrinogen-III synthase (COG1587; EC 4.2.1.75): ORNRH_RS05015 (WP_036601551.1, 247 aa), ORNRH_RS11610 (WP_014790999.1, 221 aa)
- HemE, Uroporphyrinogen-III decarboxylase (COG0407; EC 4.1.1.37): ORNRH_RS06015 (WP_014790998.1, 341 aa)
- HemN, Coproporphyrinogen III oxidase, SAM-dependent (COG0635; EC 1.3.98.3): ORNRH_RS01010 (WP_014790054.1, 453 aa), ORNRH_RS04500 (WP_014790723.1, 374 aa)
- HemJ, Protoporphyrinogen oxidase HemJ (COG1981; EC 1.3.99.-): ORNRH_RS01050 (WP_014790062.1, 179 aa)
- HemH, Protoheme ferro-lyase (ferrochelatase) (COG0276; EC 4.99.1.1): ORNRH_RS03095 (WP_014790459.1, 336 aa)
Not found in this genome: HemF (COG0408), FldA (COG0716), HemY (COG1232), CysG2 (COG1648)
